Organism: Calamus simplicifolius
Source: MapMan bin assignment (PLAZA 5.0)

CAF1 complex (11):
CALSI_Maker00005173, CALSI_Maker00006114, CALSI_Maker00012212, CALSI_Maker00017961, CALSI_Maker00020487, CALSI_Maker00026384, CALSI_Maker00030560, CALSI_Maker00035473, CALSI_Maker00036461, CALSI_Maker00036510, CALSI_Maker00036519

FACT complex (6):
CALSI_Maker00013554, CALSI_Maker00007808, CALSI_Maker00044301, CALSI_Maker00013559, CALSI_Maker00007785, CALSI_Maker00048180

HIRA complex (4):
CALSI_Maker00005028, CALSI_Maker00010088, CALSI_Maker00015623, CALSI_Maker00027046

Subgroup 4 (2):
CALSI_Maker00042081, CALSI_Maker00050247

Subgroup 5 (2):
CALSI_Maker00017965, CALSI_Maker00025614

Subgroup 6 (7):
CALSI_Maker00011369, CALSI_Maker00012682, CALSI_Maker00023723, CALSI_Maker00034635, CALSI_Maker00037406, CALSI_Maker00040259, CALSI_Maker00042969

Subgroup 7 (9):
CALSI_Maker00047422, CALSI_Maker00040533, CALSI_Maker00039705, CALSI_Maker00031055, CALSI_Maker00024383, CALSI_Maker00002238, CALSI_Maker00024081, CALSI_Maker00012656, CALSI_Maker00036140

MapMan bin: Chromatin organisation > histone chaperone activities
Identifier: 12.2
Parent bin: Chromatin organisation
Child terms with annotated genes: Chromatin organisation > histone chaperone activities > CAF1 histone chaperone complex (11); Chromatin organisation > histone chaperone activities > FACT histone chaperone complex (6); Chromatin organisation > histone chaperone activities > HIRA histone chaperone complex (4); Chromatin organisation > histone chaperone activities > histone chaperone (ASF1) (2); Chromatin organisation > histone chaperone activities > histone chaperone (NASP) (2); Chromatin organisation > histone chaperone activities > histone chaperone (NAP) (7); Chromatin organisation > histone chaperone activities > histone chaperone (NRP) (9)
